Organism: Taraxacum kok-saghyz. Proteins placed by automatic annotation (unreviewed entries).

Sub-pathway: (R)-mevalonate from acetyl-CoA
Step 2 of 3: hydroxymethylglutaryl-CoA synthase (EC 2.3.3.10). Genes: HMGS1 (A0A0Y0B0M1)
  acetoacetyl-CoA + acetyl-CoA + H2O = (3S)-3-hydroxy-3-methylglutaryl-CoA + CoA + H(+) [RHEA:10188]
Step 3 of 3: hydroxymethylglutaryl-CoA reductase (NADPH) (EC 1.1.1.34). Genes: HMGR (G8DPN9), HMGR2 (A0A0Y0BAC9), HMGR1 (A0A0Y0BVX1), HMGR5 (A0A0Y0DEM7)
  (R)-mevalonate + 2 NADP(+) + CoA = (3S)-3-hydroxy-3-methylglutaryl-CoA + 2 NADPH + 2 H(+) [RHEA:15989]

Not placed at a step:
Other members. Genes: HMGR3 (A0A0Y0C0A9), HMGR4 (A0A109QKR5)

Pathway: (R)-mevalonate biosynthesis (metabolic intermediate biosynthesis) in Taraxacum kok-saghyz.
